Organism: Paludicola MB14-C6, genome GCF_030908625.1 (Clostridia); 3 of 12 orthologous groups of one pathway present.

- ArfB, 2-amino-5-formylamino-6-ribosylaminopyrimidin-4-one 5'-monophosphate deformylase (COG1402; EC 3.5.1.102): RBG61_RS02560 (WP_307945445.1, 280 aa)
- RibD2, 5-amino-6-(5-phosphoribosylamino)uracil reductase (COG1985; EC 1.1.1.193): RBG61_RS02395 (WP_307945370.1, 316 aa)
- RibF1, FAD synthase (COG0196; EC 2.7.7.2): RBG61_RS13650 (WP_307944409.1, 297 aa)
Not found in this genome: ribA (COG0807), gch3 (COG2429), RibD1 (COG0117), RibB (COG0108), RibE (COG0054), RibC (COG0307), RibCA (COG1731), RifK (COG1339), RibL (COG0615)

Pathway or system: Riboflavin/FAD biosynthesis.
